Organism: Streptomyces dysideae. Proteins placed by automatic annotation (unreviewed entries).

Sub-pathway: XMP from IMP
Step 1 of 1: IMP dehydrogenase (EC 1.1.1.205). Genes: guaB (AQJ91_10545, A0A101V255)
  IMP + NAD(+) + H2O = XMP + NADH + H(+) [RHEA:11708]

Pathway: XMP biosynthesis via de novo pathway (purine metabolism) in Streptomyces dysideae.
